Pathway: Lysine degradation - Sceloporus undulatus (fence lizard)
KEGG pathway sund00310
Organism: Sceloporus undulatus (fence lizard) (Eukaryotes > Animals > Reptiles > Squamata)
Derived from the reference map by orthology, which does not show that the pathway is active here.
Class: Metabolism > Amino acid metabolism

Lysine degradation, lysine => saccharopine => acetoacetyl-CoA (module M00032, complete in this genome):
Step 1: L-Lysine => N6-(L-1,3-Dicarboxypropyl)-L-lysine. N6-(L-1,3-Dicarboxypropyl)-L-lysine + NADP+ + H2O <=> L-Lysine + 2-Oxoglutarate + NADPH + H+ (R00716, EC 1.5.1.8). Catalysed by alpha-aminoadipic semialdehyde synthase: AASS (121930747).
Step 2: N6-(L-1,3-Dicarboxypropyl)-L-lysine <=> L-2-Aminoadipate 6-semialdehyde. N6-(L-1,3-Dicarboxypropyl)-L-lysine + NAD+ + H2O <=> L-Glutamate + L-2-Aminoadipate 6-semialdehyde + NADH + H+ (R02313, EC 1.5.1.9). Catalysed by alpha-aminoadipic semialdehyde synthase: AASS.
Step 3: L-2-Aminoadipate 6-semialdehyde => L-2-Aminoadipate. L-2-Aminoadipate 6-semialdehyde + NAD+ + H2O <=> L-2-Aminoadipate + NADH + H+ (R03102, EC 1.2.1.31). Catalysed by aldehyde dehydrogenase family 7 member A1: ALDH7A1 (121920642). Alternatively: L-2-Aminoadipate 6-semialdehyde + NADP+ + H2O <=> L-2-Aminoadipate + NADPH + H+ (R03103, EC 1.2.1.31). Catalysed by aldehyde dehydrogenase family 7 member A1: ALDH7A1.
Step 4: L-2-Aminoadipate <=> 2-Oxoadipate. L-2-Aminoadipate + 2-Oxoglutarate <=> 2-Oxoadipate + L-Glutamate (R01939, EC 2.6.1.39). Catalysed by kynurenine/2-aminoadipate aminotransferase: AADAT (121931137), 121931235.
Step 5: 2-Oxoadipate + Enzyme N6-(lipoyl)lysine => [Dihydrolipoyllysine-residue succinyltransferase] S-glutaryldihydrolipoyllysine. 2-Oxoadipate + Enzyme N6-(lipoyl)lysine <=> [Dihydrolipoyllysine-residue succinyltransferase] S-glutaryldihydrolipoyllysine + CO2 (R01940, EC 1.2.4.-). Catalysed by 2-oxoadipate dehydrogenase E1 component: DHTKD1 (121930960). Alternatively: 2-Oxoadipate + Thiamin diphosphate <=> 4-Carboxy-1-hydroxybutyryl-ThPP + CO2 (R13166, EC 1.2.4.-). Catalysed by 2-oxoadipate dehydrogenase E1 component: DHTKD1. Then: 4-Carboxy-1-hydroxybutyryl-ThPP + Enzyme N6-(lipoyl)lysine <=> [Dihydrolipoyllysine-residue succinyltransferase] S-glutaryldihydrolipoyllysine + Thiamin diphosphate (R13167, EC 1.2.4.-). Catalysed by 2-oxoadipate dehydrogenase E1 component: DHTKD1.
Step 6: [Dihydrolipoyllysine-residue succinyltransferase] S-glutaryldihydrolipoyllysine => Glutaryl-CoA. Glutaryl-CoA + Enzyme N6-(dihydrolipoyl)lysine <=> CoA + [Dihydrolipoyllysine-residue succinyltransferase] S-glutaryldihydrolipoyllysine (R02571, EC 2.3.1.61). Catalysed by 2-oxoglutarate dehydrogenase E2 component (dihydrolipoamide succinyltransferase): DLST (121922103).
Alternative to steps 5-6: 2-Oxoadipate => Glutaryl-CoA. 2-Oxoadipate + CoA + NAD+ <=> Glutaryl-CoA + CO2 + NADH + H+ (R01933, EC 1.2.1.-). Catalysed by dihydrolipoyl dehydrogenase: DLD (121931649); 2-oxoglutarate dehydrogenase E2 component (dihydrolipoamide succinyltransferase): DLST; 2-oxoadipate dehydrogenase E1 component: DHTKD1.
Step 7: New starting compound: Enzyme N6-(dihydrolipoyl)lysine => Enzyme N6-(lipoyl)lysine. Enzyme N6-(dihydrolipoyl)lysine + NAD+ <=> Enzyme N6-(lipoyl)lysine + NADH + H+ (R07618, EC 1.8.1.4). Catalysed by dihydrolipoyl dehydrogenase: DLD.
Step 8: From the product of step 6: Glutaryl-CoA => Crotonoyl-CoA. Glutaryl-CoA + Electron-transferring flavoprotein <=> Crotonoyl-CoA + Reduced electron-transferring flavoprotein + CO2 (R02488, EC 1.3.8.6). Catalysed by glutaryl-CoA dehydrogenase: GCDH (121922055).
Step 9: Crotonoyl-CoA => (S)-3-Hydroxybutanoyl-CoA. (S)-3-Hydroxybutanoyl-CoA <=> Crotonoyl-CoA + H2O (R03026, EC 4.2.1.17). Catalysed by enoyl-CoA hydratase: ECHS1 (121921263); enoyl-CoA hydratase / 3-hydroxyacyl-CoA dehydrogenase / 3,2-trans-enoyl-CoA isomerase: EHHADH (121927038); enoyl-CoA hydratase / long-chain 3-hydroxyacyl-CoA dehydrogenase: HADHA (121922293).
Step 10: (S)-3-Hydroxybutanoyl-CoA <=> Acetoacetyl-CoA. (S)-3-Hydroxybutanoyl-CoA + NAD+ <=> Acetoacetyl-CoA + NADH + H+ (R01975, EC 1.1.1.35). Catalysed by 3-hydroxyacyl-CoA dehydrogenase: HADH (121931768); enoyl-CoA hydratase / 3-hydroxyacyl-CoA dehydrogenase / 3,2-trans-enoyl-CoA isomerase: EHHADH.

Further reactions:
Acetoacetyl-CoA => Acetyl-CoA. 2 Acetyl-CoA <=> CoA + Acetoacetyl-CoA (R00238, EC 2.3.1.9). Catalysed by acetyl-CoA C-acetyltransferase: ACAT1 (121926780), ACAT2 (121928482).
L-Pipecolate => (S)-2,3,4,5-Tetrahydropyridine-2-carboxylate. L-Pipecolate + Oxygen <=> (S)-2,3,4,5-Tetrahydropyridine-2-carboxylate + Hydrogen peroxide (R02204, EC 1.5.3.7). Catalysed by sarcosine oxidase / L-pipecolate oxidase: PIPOX (121916875).
Protein lysine => Procollagen 5-hydroxy-L-lysine. Protein lysine + 2-Oxoglutarate + Oxygen <=> Procollagen 5-hydroxy-L-lysine + Succinate + CO2 (R03376, EC 1.14.11.4). Catalysed by procollagen-lysine,2-oxoglutarate 5-dioxygenase 1: PLOD1 (121936125); procollagen-lysine,2-oxoglutarate 5-dioxygenase 2: PLOD2 (121926241); lysyl hydroxylase/galactosyltransferase/glucosyltransferase: PLOD3 (121933382).
Procollagen 5-hydroxy-L-lysine => 5-(D-Galactosyloxy)-L-lysine-procollagen. UDP-alpha-D-galactose + Procollagen 5-hydroxy-L-lysine <=> UDP + 5-(D-Galactosyloxy)-L-lysine-procollagen (R03380, EC 2.4.1.50). Catalysed by collagen beta-1,O-galactosyltransferase: COLGALT1 (121922563), COLGALT2 (121929604); lysyl hydroxylase/galactosyltransferase/glucosyltransferase: PLOD3.
L-Hydroxylysine => 5-Phosphooxy-L-lysine. GTP + L-Hydroxylysine <=> GDP + 5-Phosphooxy-L-lysine (R03378, EC 2.7.1.81). Catalysed by hydroxylysine kinase: HYKK (121933276).
5-Phosphooxy-L-lysine => L-2-Aminoadipate 6-semialdehyde. 5-Phosphooxy-L-lysine + H2O <=> L-2-Aminoadipate 6-semialdehyde + Ammonia + Orthophosphate (R10270, EC 4.2.3.134). Catalysed by 5-phosphonooxy-L-lysine phospho-lyase: 121924290.
Protein lysine => Protein N6-methyl-L-lysine. Protein lysine + S-Adenosyl-L-methionine <=> Protein N6-methyl-L-lysine + S-Adenosyl-L-homocysteine (R03875, EC 2.1.1.354, 2.1.1.355, 2.1.1.356, 2.1.1.357, 2.1.1.359, 2.1.1.360, 2.1.1.361, 2.1.1.364, 2.1.1.367, 2.1.1.370, 2.1.1.371, 2.1.1.60). Catalysed by [histone H3]-lysine9 N-methyltransferase (ecotropic virus integration site 1 protein): MECOM (121926171); [histone H3]-lysine4 N-trimethyltransferase ASH1L: ASH1L (121916058); [histone H3]-lysine4 N-trimethyltransferase MLL1: KMT2A (121935627); [histone H3]-lysine4 N-trimethyltransferase MLL2: KMT2D (121922468); [histone H3]-lysine4 N-trimethyltransferase MLL3: KMT2C (121934860); [histone H3]-lysine4 N-trimethyltransferase MLL5: KMT2E (121931651); [histone H3]-lysine9 N-trimethyltransferase SUV39H: SUV39H1 (121922732); [histone H3]-lysine9 N-trimethyltransferase EHMT: EHMT2 (121921274), EHMT1 (121936454); [histone H3]-lysine4 N-trimethyltransferase SETD1: SETD1B (121916642), SETD1A (121933310); [histone H3]-lysine36 N-trimethyltransferase: SETD2 (121933414); [histone H3]-lysine36 N-dimethyltransferase NSD2: NSD2 (121925219); [histone H3]-lysine4 N-dimethyltransferase / [histone H3]-lysine27 N-dimethyltransferase: NSD3 (121933496); [histone H3]-lysine4/36 N-trimethyltransferase SMYD: SMYD2 (121914465), SMYD3 (121919358), SMYD1 (121933345); [histone H3]-lysine79 N-trimethyltransferase: DOT1L (121937052); [histone H4]-lysine20 N-methyltransferase SETD8: KMT5A (121916628); [histone H3]-lysine27 N-trimethyltransferase EZH2: EZH2 (121932530); [histone H3]-lysine4 N-methyltransferase: SETD7 (121931253); [histone H3]-lysine9 N-trimethyltransferase PRDM2: PRDM2 (121936691); [histone H3]-lysine36 N-dimethyltransferase SETMAR: 121924326; [histone H3]-lysine4 N-trimethyltransferase MLL4: KMT2B (121915298); [histone H3]-lysine36 N-dimethyltransferase NSD1: NSD1 (121922396); [histone H3]-lysine27 N-trimethyltransferase EZH1: EZH1 (121934119); [histone H3]-lysine9 N-trimethyltransferase SETDB2: SETDB2 (121921808); calmodulin-lysine N-methyltransferase: CAMKMT (121925754); [histone H4]-lysine20 N-methyltransferase PRDM6: PRDM6 (121923239); [histone H3]-lysine9 N-methyltransferase: PRDM16 (121936468).
Protein N6-methyl-L-lysine => Protein N6,N6-dimethyl-L-lysine. S-Adenosyl-L-methionine + Protein N6-methyl-L-lysine <=> S-Adenosyl-L-homocysteine + Protein N6,N6-dimethyl-L-lysine (R04866, EC 2.1.1.354, 2.1.1.355, 2.1.1.356, 2.1.1.357, 2.1.1.359, 2.1.1.360, 2.1.1.362, 2.1.1.370, 2.1.1.371, 2.1.1.60). Catalysed by [histone H3]-lysine4 N-trimethyltransferase ASH1L: ASH1L; [histone H3]-lysine4 N-trimethyltransferase MLL1: KMT2A; [histone H3]-lysine4 N-trimethyltransferase MLL2: KMT2D; [histone H3]-lysine4 N-trimethyltransferase MLL3: KMT2C; [histone H3]-lysine4 N-trimethyltransferase MLL5: KMT2E; [histone H3]-lysine9 N-trimethyltransferase SUV39H: SUV39H1; [histone H3]-lysine9 N-trimethyltransferase EHMT: EHMT2, EHMT1; [histone H3]-lysine4 N-trimethyltransferase SETD1: SETD1B, SETD1A; [histone H3]-lysine36 N-trimethyltransferase: SETD2; [histone H3]-lysine36 N-dimethyltransferase NSD2: NSD2; [histone H3]-lysine4 N-dimethyltransferase / [histone H3]-lysine27 N-dimethyltransferase: NSD3; [histone H3]-lysine4/36 N-trimethyltransferase SMYD: SMYD2, SMYD3, SMYD1; [histone H3]-lysine79 N-trimethyltransferase: DOT1L; [histone H4]-N-methyl-L-lysine20 N-methyltransferase: KMT5B (121928073), KMT5C (121934852); [histone H3]-lysine27 N-trimethyltransferase EZH2: EZH2; [histone H3]-lysine9 N-trimethyltransferase PRDM2: PRDM2; [histone H3]-lysine36 N-dimethyltransferase SETMAR: 121924326; [histone H3]-lysine4 N-trimethyltransferase MLL4: KMT2B; [histone H3]-lysine36 N-dimethyltransferase NSD1: NSD1; [histone H3]-lysine27 N-trimethyltransferase EZH1: EZH1; [histone H3]-lysine9 N-trimethyltransferase SETDB2: SETDB2; calmodulin-lysine N-methyltransferase: CAMKMT.
Protein N6,N6-dimethyl-L-lysine => Protein N6,N6,N6-trimethyl-L-lysine. S-Adenosyl-L-methionine + Protein N6,N6-dimethyl-L-lysine <=> S-Adenosyl-L-homocysteine + Protein N6,N6,N6-trimethyl-L-lysine (R04867, EC 2.1.1.354, 2.1.1.355, 2.1.1.356, 2.1.1.359, 2.1.1.360, 2.1.1.366, 2.1.1.60). Catalysed by [histone H3]-lysine4 N-trimethyltransferase ASH1L: ASH1L; [histone H3]-lysine4 N-trimethyltransferase MLL1: KMT2A; [histone H3]-lysine4 N-trimethyltransferase MLL2: KMT2D; [histone H3]-lysine4 N-trimethyltransferase MLL3: KMT2C; [histone H3]-lysine4 N-trimethyltransferase MLL5: KMT2E; [histone H3]-lysine9 N-trimethyltransferase SUV39H: SUV39H1; [histone H3]-lysine9 N-trimethyltransferase EHMT: EHMT2, EHMT1; [histone H3]-N6,N6-dimethyl-lysine9 N-methyltransferase: SETDB1 (121916245); [histone H3]-lysine4 N-trimethyltransferase SETD1: SETD1B, SETD1A; [histone H3]-lysine36 N-trimethyltransferase: SETD2; [histone H3]-lysine36 N-dimethyltransferase NSD2: NSD2; [histone H3]-lysine4 N-dimethyltransferase / [histone H3]-lysine27 N-dimethyltransferase: NSD3; [histone H3]-lysine4/36 N-trimethyltransferase SMYD: SMYD2, SMYD3, SMYD1; [histone H3]-lysine79 N-trimethyltransferase: DOT1L; [histone H3]-lysine27 N-trimethyltransferase EZH2: EZH2; [histone H3]-lysine9 N-trimethyltransferase PRDM2: PRDM2; [histone H3]-lysine4 N-trimethyltransferase MLL4: KMT2B; [histone H3]-lysine36 N-dimethyltransferase NSD1: NSD1; [histone H3]-lysine27 N-trimethyltransferase EZH1: EZH1; [histone H3]-lysine9 N-trimethyltransferase SETDB2: SETDB2; calmodulin-lysine N-methyltransferase: CAMKMT.
N6,N6,N6-Trimethyl-L-lysine => (3S)-3-Hydroxy-N6,N6,N6-trimethyl-L-lysine. N6,N6,N6-Trimethyl-L-lysine + 2-Oxoglutarate + Oxygen <=> (3S)-3-Hydroxy-N6,N6,N6-trimethyl-L-lysine + Succinate + CO2 (R03451, EC 1.14.11.8). Catalysed by trimethyllysine dioxygenase: TMLHE (121936961).
4-Trimethylammoniobutanal => 4-Trimethylammoniobutanoate. 4-Trimethylammoniobutanal + NAD+ + H2O <=> 4-Trimethylammoniobutanoate + NADH + H+ (R03283, EC 1.2.1.3, 1.2.1.47). Catalysed by aldehyde dehydrogenase (NAD+): ALDH2 (121916562), ALDH3A2 (121916849), ALDH16A1 (121932448); aldehyde dehydrogenase family 9 member A1: 121929230; aldehyde dehydrogenase family 7 member A1: ALDH7A1.
4-Trimethylammoniobutanoate => Carnitine. 4-Trimethylammoniobutanoate + 2-Oxoglutarate + Oxygen <=> Carnitine + Succinate + CO2 (R02397, EC 1.14.11.1). Catalysed by gamma-butyrobetaine dioxygenase: BBOX1 (121919604).

Modules complete in this genome:
Lysine degradation, lysine => saccharopine => acetoacetyl-CoA (M00032)
